(R)-pantothenate biosynthesis in Undibacter mobilis

Class: Cofactor biosynthesis. Proteins placed by automatic annotation (unreviewed entries).

Sub-pathway: (R)-pantoate from 3-methyl-2-oxobutanoate
Step 1 of 2: 3-methyl-2-oxobutanoate hydroxymethyltransferase (EC 2.1.2.11). Genes: panB (DXH78_14645, A0A371B2T7)
  (6R)-5,10-methylene-5,6,7,8-tetrahydrofolate + 3-methyl-2-oxobutanoate + H2O = 2-dehydropantoate + (6S)-5,6,7,8-tetrahydrofolate [RHEA:11824]
Step 2 of 2: 2-dehydropantoate 2-reductase (EC 1.1.1.169). Genes: DXH78_09925 (A0A371BBB6), DXH78_09785 (A0A371BDY3)
  (R)-pantoate + NADP(+) = 2-dehydropantoate + NADPH + H(+) [RHEA:16233]

Sub-pathway: (R)-pantothenate from (R)-pantoate and beta-alanine
Step 1 of 1: pantoate--beta-alanine ligase (AMP-forming) (EC 6.3.2.1). Genes: panC (DXH78_13550, A0A371BDB8)
  (R)-pantoate + beta-alanine + ATP = (R)-pantothenate + AMP + diphosphate + H(+) [RHEA:10912]
